Organism: Bos taurus

Inferred computationally, by protein orthology, from the curated human pathway; names of forms and residue numbers follow that pathway's proteins.

Steps, following the curated links (steps without a link are placed after those that make their inputs):

Step 1. TNFAIP3 (A20) deubiquitinates K63polyUb-RIPK1
Equation: H2O + TNFAIP3:K63polyUb-RIPK1 -> TNFAIP3:RIPK1 + K63polyUb
Takes place in: cytosol
Catalyst: TNFAIP3:K63polyUb-RIPK1, K63-linked deubiquitinase activity (active unit: A0A3Q1NKI9)
Where:
  TNFAIP3:K63polyUb-RIPK1 = complex of K63polyUb-RIPK1, A0A3Q1NKI9
  K63polyUb-RIPK1: with ubiquitinylated lysine at 377
  TNFAIP3:RIPK1 = complex of RIPK1, A0A3Q1NKI9
References, PMID: 15258597
Next: step 2

Step 2. TNFAIP3 (A20) ubiquitinates RIPK1
Equation: TNFAIP3:RIPK1 + K48polyUb -> TNFAIP3:K48polyUb-RIPK1
Takes place in: cytosol
Catalyst: TNFAIP3:RIPK1, ubiquitin protein ligase activity (EC 2.3.2.-)
Where:
  TNFAIP3:K48polyUb-RIPK1 = complex of A0A3Q1NKI9, K48polyUb-RIPK1
  K48polyUb-RIPK1: with ubiquitinylated lysine
References, PMID: 15258597

Step 3. ZRANB1 binds APC
Equation: ZRANB1 + K63polyUb-APC -> ZRANB1:K63polyUb-APC
Takes place in: cytosol
Where:
  K63polyUb-APC: with ubiquitinylated lysine
  ZRANB1:K63polyUb-APC = complex of ZRANB1, K63polyUb-APC
References, PMID: 18281465

Step 4. OTUB1, (OTUB2) binds RNF128, TRAF3, TRAF6, RHOA
Equation: RNF128,TRAF3,TRAF6,RHOA,TP53 + OTUB1,(OTUB2) -> OTUB1,(OTUB2):RNF128,TRAF3,TRAF6,RHOA,TP53
Takes place in: cytosol
Where:
  RNF128,TRAF3,TRAF6,RHOA,TP53 = any of RNF128, TRAF3, TRAF6, RHOA, TP53
  OTUB1,(OTUB2) = any of OTUB1, OTUB2
  OTUB1,(OTUB2):RNF128,TRAF3,TRAF6,RHOA,TP53 = complex of RNF128,TRAF3,TRAF6,RHOA,TP53, OTUB1,(OTUB2)
References, PMID: 20553488, 22124327, 24920999, 14661020, 19996094

Step 5. OTUD7B,TNFAIP3 deubiquitinate TRAF6
Equation: H2O + OTUD7B,TNFAIP3,ZRANB1:K48polyUb-TRAF6 -> K48polyUb + OTUD7B,TNFAIP3,ZRANB1:TRAF6
Takes place in: cytosol
Catalyst: OTUD7B,TNFAIP3,ZRANB1:K48polyUb-TRAF6, K48-linked deubiquitinase activity (active unit: OTUD7B)
Where:
  OTUD7B,TNFAIP3,ZRANB1:K48polyUb-TRAF6 = complex of OTUD7B,TNFAIP3,ZRANB1, K48polyUb-TRAF6
  OTUD7B,TNFAIP3,ZRANB1 = any of OTUD7B, A0A3Q1NKI9, ZRANB1
  K48polyUb-TRAF6: with ubiquitinylated lysine
  OTUD7B,TNFAIP3,ZRANB1:TRAF6 = complex of TRAF6, OTUD7B,TNFAIP3,ZRANB1
References, PMID: 19643665, 15334086, 11463333

Step 6. TNIPs bind TNFAIP3 (A20)
Equation: A0A3Q1NKI9 + TNIPs -> TNFAIP3:TNIPs
Takes place in: cytosol
Where:
  TNIPs = any of TNIP1, TNIP2, TNIP3
  TNFAIP3:TNIPs = complex of A0A3Q1NKI9, TNIPs
References, PMID: 19464428, 10385526

Step 7. CDK1 phosphorylates VCPIP1
Equation: VCPIP1 + ATP -> ADP + phospho-VCPIP1
Takes place in: endoplasmic reticulum lumen
Catalyst: CDK1 [endoplasmic reticulum membrane], protein serine/threonine kinase activity (EC 2.7.11.-)
Where:
  phospho-VCPIP1: with O-phospho-L-serine at 131
References, PMID: 23827681, 25904330, 15037600, 24163436

Step 8. TNFAIP3 in OTUD7B:TNFAIP3:ZRANB1 deubiquitinates K63polyUb-TRAF6
Equation: OTUD7B,TNFAIP3,ZRANB1:K63polyUb-TRAF6 + H2O -> OTUD7B,TNFAIP3,ZRANB1:TRAF6 + K63polyUb
Takes place in: cytosol
Catalyst: OTUD7B,TNFAIP3,ZRANB1:K63polyUb-TRAF6, K63-linked deubiquitinase activity (active unit: A0A3Q1NKI9)
Where:
  OTUD7B,TNFAIP3,ZRANB1:K63polyUb-TRAF6 = complex of OTUD7B,TNFAIP3,ZRANB1, K63polyUb-TRAF6
  K63polyUb-TRAF6: with ubiquitinylated lysine at 124
References, PMID: 19643665, 15334086

Step 9. OTUD7A hydrolyses K11diUb
Equation: K11-Ub -> 2 ubiquitin
Takes place in: cytosol
Catalyst: OTUD7A, cysteine-type deubiquitinase activity (EC 3.4.19.12)
Where:
  K11-Ub = any of Ub-11-RPS27A(1-76) (UBB), Ub-11-UBA52(1-76), Ub-11-UBB(1-76) (RPS27A), Ub-11-UBC(1-76)
  Ub-11-RPS27A(1-76) (UBB): with ubiquitinylated lysine at 11
  Ub-11-UBA52(1-76): with ubiquitinylated lysine at 11
  Ub-11-UBB(1-76) (RPS27A): with ubiquitinylated lysine at 11
  Ub-11-UBC(1-76): with ubiquitinylated lysine at 11
  ubiquitin = any of UBB(1-76), UBA52(1-76), RPS27A(1-76), UBC(1-76)
References, PMID: 23827681

Step 10. OTUD3 deubiquitinates PTEN
Equation: K48polyUb-PTEN -> PTEN
Takes place in: cytosol
Catalyst: OTUD3, cysteine-type deubiquitinase activity (EC 3.4.19.12)
Where:
  K48polyUb-PTEN: with ubiquitinylated lysine
References, PMID: 26280536

Step 11. OTUB1,(OTUB2) binds TP53, UBE2D1, ESR1
Equation: OTUB1,(OTUB2) + UBE2D1,ESR1 -> OTUB1,(OTUB2):UBE2D1,ESR1
Takes place in: nucleoplasm
Where:
  UBE2D1,ESR1 = any of UBE2D1, ESR1
  OTUB1,(OTUB2):UBE2D1,ESR1 = complex of OTUB1,(OTUB2), UBE2D1,ESR1
References, PMID: 24920999, 19383985

Step 12. TNFAIP3 (A20) deubiquitinates RIP2
Equation: PAMP:NOD oligomer:K63-polyUb-RIP2:NEMO -> PAMP:NOD oligomer:RIP2:NEMO + 6 K63polyUb
Takes place in: cytosol
Catalyst: A0A3Q1NKI9, K63-linked deubiquitinase activity
Where:
  PAMP:NOD oligomer:K63-polyUb-RIP2:NEMO = complex of PAMP:NOD oligomer:K63-Ub-RIP2, IKBKG
  PAMP:NOD oligomer:K63-Ub-RIP2 = complex of MDP:NOD2 oligomer, 6 Ub-209-RIPK2
  MDP:NOD2 oligomer = complex of 6 MDP:NOD2
  MDP:NOD2 = complex of NOD2, MDP
  MDP = muramyl dipeptide
  Ub-209-RIPK2: with ubiquitinylated lysine at 209
  PAMP:NOD oligomer:RIP2:NEMO = complex of PAMP:NOD oligomer:RIP2, IKBKG
  PAMP:NOD oligomer:RIP2 = complex of MDP:NOD2 oligomer, 6 RIPK2
References, PMID: 16418393, 18342009, 1381359, 18079694
Follows, from another pathway: RIP2 is K63 polyubiquitinated

Step 13. YOD1 binds VCP
Equation: VCP + YOD1 -> YOD1:VCP
Takes place in: cytosol
Where:
  YOD1:VCP = complex of VCP, YOD1
References, PMID: 19818707, 24610782

Genes (31): A0A3Q1NKI9, APC, CDK1, ESR1, IKBKG, NOD2, OTUB1, OTUB2, OTUD3, OTUD7A, OTUD7B, PTEN, RHOA, RIPK1, RIPK2, RNF128, RPS27A, TNIP1, TNIP2, TNIP3, TP53, TRAF3, TRAF6, UBA52, UBB, UBC, UBE2D1, VCP, VCPIP1, YOD1, ZRANB1

These steps make up the pathway: Ovarian tumor domain proteases
Reactome R-BTA-5689896

Parent pathway: Deubiquitination

References, PMID: 23827681, 17961127, 20725033, 15258597, 19626045, 22157957, 19211026, 18164316, 18954305, 20622874, 18270205